Organism: Actinocatenispora comari. Proteins placed by automatic annotation (unreviewed entries).

Other members. Genes: NUM_36470 (A0A8J4ACC2)

Pathway: methylamine degradation (one-carbon metabolism) in Actinocatenispora comari.
